Glutamate metabolism in Paenibacillus taiwanensis DSM 18679
Subsystem of EMBL GEMs Paenibacillus taiwanensis DSM 18679, a genome-scale metabolic model of Paenibacillus taiwanensis DSM 18679. It holds 3 reactions and 5 genes.
The model file names no subsystems; reactions are grouped by the subsystem or pathway that their identifiers have in BiGG, VMH, KEGG or MetaCyc, so a group may be only a fragment of its pathway.

1. Glutamine synthetase (GLNS), EC 6.3.1.2
   ATP + L-Glutamate + Ammonium -> ADP + L-Glutamine + H+ + Phosphate  (cytosol)
   Genes: WP_028546079.1 or WP_028546680.1

2. Glutamate synthase (NADPH) (GLUSy), EC 1.4.1.13
   2-Oxoglutarate + L-Glutamine + H+ + NADPH -> 2 L-Glutamate + NADP+  (cytosol)
   Genes: WP_028545466.1 and WP_028545776.1

3. Glutamate dehydrogenase  NAD (GLUDxi), EC 1.4.1.4
   L-Glutamate + H2O + NAD+ -> 2-Oxoglutarate + H+ + NADH + Ammonium  (cytosol)
   Genes: WP_028543763.1